D-tagatose 6-phosphate degradation in Vagococcus penaei

Class: Carbohydrate metabolism. Proteins placed by automatic annotation (unreviewed entries).

Sub-pathway: D-glyceraldehyde 3-phosphate and glycerone phosphate from D-tagatose 6-phosphate
Step 1 of 2: tagatose-6-phosphate kinase (EC 2.7.1.144). Genes: BW732_03570 (A0A1Q2D4V6), BW732_07535 (A0A1Q2D6Y5)
  D-tagatofuranose 6-phosphate + ATP = D-tagatofuranose 1,6-bisphosphate + ADP + H(+) [RHEA:12420]
Step 2 of 2: tagatose-bisphosphate aldolase (EC 4.1.2.40). Genes: lacD (BW732_03575, A0A1Q2D546)
  D-tagatofuranose 1,6-bisphosphate = D-glyceraldehyde 3-phosphate + dihydroxyacetone phosphate [RHEA:22948]
